# Aminobenzoate degradation - Serratia ureilytica
KEGG pathway suri00627
Organism: Serratia ureilytica (Prokaryotes > Bacteria > Enterobacteria > Serratia)
Genes are placed on KEGG's reference pathway by orthology. The organism may not use every step.
Class: Metabolism > Xenobiotics biodegradation and metabolism

Reactions
Benzoyl phosphate => Benzoate. Benzoyl phosphate + H2O <=> Benzoate + Orthophosphate (R01421, EC 3.6.1.7). Catalysed by acylphosphatase: yccX (J0X03_14960).
Phenol => 4-Hydroxybenzoate. 4-Hydroxybenzoate <=> Phenol + CO2 (R01238, EC 4.1.1.61). Catalysed by flavin prenyltransferase: J0X03_06830; vanillate/4-hydroxybenzoate decarboxylase subunit D: J0X03_21225.
Gallate => 1,2,3-Trihydroxybenzene. Gallate <=> 1,2,3-Trihydroxybenzene + CO2 (R03247, EC 4.1.1.59). Catalysed by gallate decarboxylase subunit C: J0X03_14005.

Other genes on the map
[EC:4.1.1.-: 4.1.1.61]
